Oxidoreductases: acting on CH or CH2 groups (EC 1.17) in the metabolic network seed_Seed190650_1 of Caulobacter vibrioides (strain ATCC 19089 / CIP 103742 / CB 15) (Caulobacter crescentus)

- 2,3,4,5-Tetrahydrodipicolinate:NADP+ oxidoreductase (rxn02929): NADP(+) + (S)-2,3,4,5-tetrahydrodipicolinate <=> NADPH + H(+) + (S)-2,3-dihydrodipicolinate [cytoplasm]. Genes: peg.3524. EC 1.17.1.8
- hypoxanthine:NAD+ oxidoreductase (rxn01297): NADH + xanthine + H(+) <=> NAD(+) + hypoxanthine + H2O [cytoplasm]. Genes: peg.2599 and peg.3837. EC 1.17.1.4
- 2'-Deoxyadenosine 5'-diphosphate:oxidized-thioredoxin 2'-oxidoreductase (rxn05231): ADP + Thioredoxin => trdox + dADP + H2O [cytoplasm]. Genes: peg.259 or peg.3466. EC 1.17.4.1
- 2'-Deoxyguanosine 5'-diphosphate:oxidized-thioredoxin 2'-oxidoreductase (rxn05233): GDP + Thioredoxin => dGDP + trdox + H2O [cytoplasm]. Genes: peg.259 or peg.3466. EC 1.17.4.1
- 2'-Deoxycytidine diphosphate:oxidized-thioredoxin 2'-oxidoreductase (rxn06076): CDP + Thioredoxin => dCDP + trdox + H2O [cytoplasm]. Genes: peg.259 or peg.3466. EC 1.17.4.1
- 2'-Deoxyuridine 5'-diphosphate:oxidized-thioredoxin 2'-oxidoreductase (rxn06075): UDP + Thioredoxin => dUDP + trdox + H2O [cytoplasm]. Genes: peg.259 or peg.3466. EC 1.17.4.1
- xanthine:NAD+ oxidoreductase (rxn01522): urate + NADH + H(+) <=> NAD(+) + xanthine + H2O [cytoplasm]. Genes: peg.2599 and peg.3837. EC 1.17.1.4
- isopentenyl-diphosphate:NAD(P)+ oxidoreductase (rxn04113): (2E)-4-hydroxy-3-methylbut-2-enyl diphosphate + NADPH + H(+) => NADP(+) + isopentenyl diphosphate + H2O [cytoplasm]. Genes: peg.3335. EC 1.17.1.2
- isopentenyl-diphosphate:NAD+ oxidoreductase (rxn08756): NADH + (2E)-4-hydroxy-3-methylbut-2-enyl diphosphate + H(+) => NAD(+) + isopentenyl diphosphate + H2O [cytoplasm]. Genes: peg.3335. EC 1.17.1.2
- R08210 (rxn08352): NADH + (2E)-4-hydroxy-3-methylbut-2-enyl diphosphate + H(+) => dimethylallyl diphosphate + NAD(+) + H2O [cytoplasm]. Genes: peg.3335. EC 1.17.1.2
- dimethyallyl diphosphate:NADP+ oxidoreductase (rxn04996): (2E)-4-hydroxy-3-methylbut-2-enyl diphosphate + NADPH + H(+) => dimethylallyl diphosphate + NADP(+) + H2O [cytoplasm]. Genes: peg.3335. EC 1.17.1.2
- Formate:NAD+ oxidoreductase (rxn00371): NAD(+) + formate => NADH + CO2 [cytoplasm]. Genes: peg.1235 and peg.1236. EC 1.17.1.9
